Organism: Homo sapiens

Components:
PRR5 (Proline-rich protein 5, UniProt P85299)
GIMAP1 (GTPase IMAP family member 1, UniProt Q8WWP7)
KCTD12 (BTB/POZ domain-containing protein KCTD12, UniProt Q96CX2)

hu.MAP: huMAP3_07060.1
Evidence: machine learning method evidence used in automatic assertion (ECO:0008004)

Complex: Predicted complex GIMAP1-KCTD12-PRR5
Complex Portal accession: CPX-25112